Organism: Halovivax asiaticus JCM 14624. Proteins placed by automatic annotation (unreviewed entries).

Member: 7,8-didemethyl-8-hydroxy-5-deazariboflavin synthase (EC 4.3.1.32). Genes: cofG (C479_03681, M0BSJ1)
  5-amino-5-(4-hydroxybenzyl)-6-(D-ribitylimino)-5,6-dihydrouracil + S-adenosyl-L-methionine = 7,8-didemethyl-8-hydroxy-5-deazariboflavin + 5'-deoxyadenosine + L-methionine + NH4(+) + H(+) [RHEA:55204]

Pathway: coenzyme F0 biosynthesis (cofactor biosynthesis) in Halovivax asiaticus JCM 14624.
